Organism: Pluralibacter gergoviae. Proteins placed by automatic annotation (unreviewed entries).

Sub-pathway: heme O from protoheme
Step 1 of 1: heme o synthase (EC 2.5.1.141). Genes: cyoE (ABW06_08695, A0A089PWJ5)
  heme b + (2E,6E)-farnesyl diphosphate + H2O = Fe(II)-heme o + diphosphate [RHEA:28070]

Pathway: heme O biosynthesis (porphyrin-containing compound metabolism) in Pluralibacter gergoviae.
